L-tryptophan degradation via kynurenine pathway in Oikopleura dioica

Class: Amino-acid degradation. Proteins placed by automatic annotation (unreviewed entries).

Sub-pathway: L-kynurenine from L-tryptophan
Step 2 of 2: arylformamidase (EC 3.5.1.9). Genes: GSOID_T00006077001 (E4WT97)
  N-formyl-L-kynurenine + H2O = L-kynurenine + formate + H(+) [RHEA:13009]
